LAPTM4B
Organism: Homo sapiens
Evidence: text mining, prediction, high-throughput screens or automatic expansion of pathway diagrams; not curated as such by hand
Identifier: Q86VI4
Protein name: Lysosomal-associated transmembrane protein 4B

Text-mined or predicted regulation:
- Transcription factors without a cited paper, each regulates transcription of LAPTM4B: CEBPA, CTCF, E2F1, E2F4, FOXA1, GATA2, GATA3, PRDM14, SPI1, TAL1, TFAP2C [PAZAR, DoRothEA confidence D]; HBP1, ZNF318 [ReMap, DoRothEA confidence D]